Glycine, serine and threonine metabolism - Alcaligenes parafaecalis HL2
KEGG pathway apar00260
Organism: Alcaligenes parafaecalis HL2 (Prokaryotes > Bacteria > Betaproteobacteria > Burkholderiales)
Derived from the reference map by orthology, which does not show that the pathway is active here.
Only part of this genome's gene assignments is listed here.
Class: Metabolism > Amino acid metabolism

## Reactions
Dihydrolipoylprotein => Lipoylprotein. Dihydrolipoylprotein + NAD+ <=> Lipoylprotein + NADH + H+ (R03815, EC 1.8.1.4). Catalysed by dihydrolipoyl dehydrogenase: lpdA (AB1Z35_17995).
2-Phospho-D-glycerate <=> 3-Phospho-D-glycerate (R01518, EC 5.4.2.11). Catalysed by 2,3-bisphosphoglycerate-dependent phosphoglycerate mutase: gpmA (AB1Z35_10370).
